Organism: Paenibacillus pasadenensis. Proteins placed by automatic annotation (unreviewed entries).

Sub-pathway: 2-hydroxy-3-oxobutyl phosphate from D-ribulose 5-phosphate
Step 1 of 1: 3,4-dihydroxy-2-butanone-4-phosphate synthase (EC 4.1.99.12); GTP cyclohydrolase II (EC 3.5.4.25). Genes: ribBA (B8V81_4028, A0A2N5N5G8)
  D-ribulose 5-phosphate = (2S)-2-hydroxy-3-oxobutyl phosphate + formate + H(+) [RHEA:18457]
  GTP + 4 H2O = 2,5-diamino-6-hydroxy-4-(5-phosphoribosylamino)-pyrimidine + formate + 2 phosphate + 3 H(+) [RHEA:23704]

Sub-pathway: 5-amino-6-(D-ribitylamino)uracil from GTP
Step 2 of 4: diaminohydroxyphosphoribosylaminopyrimidine deaminase (EC 3.5.4.26); 5-amino-6-(5-phosphoribosylamino)uracil reductase (EC 1.1.1.193). Genes: B8V81_4026 (A0A2N5N5J1)
  2,5-diamino-6-hydroxy-4-(5-phosphoribosylamino)-pyrimidine + H2O + H(+) = 5-amino-6-(5-phospho-D-ribosylamino)uracil + NH4(+) [RHEA:21868]
  5-amino-6-(5-phospho-D-ribitylamino)uracil + NADP(+) = 5-amino-6-(5-phospho-D-ribosylamino)uracil + NADPH + H(+) [RHEA:17845]

Sub-pathway: riboflavin from 2-hydroxy-3-oxobutyl phosphate and 5-amino-6-(D-ribitylamino)uracil
Step 1 of 2: 6,7-dimethyl-8-ribityllumazine synthase (EC 2.5.1.78). Genes: ribH (B8V81_4029, A0A2N5N5H8)
  (2S)-2-hydroxy-3-oxobutyl phosphate + 5-amino-6-(D-ribitylamino)uracil = 6,7-dimethyl-8-(1-D-ribityl)lumazine + phosphate + 2 H2O + H(+) [RHEA:26152]

Pathway: riboflavin biosynthesis (cofactor biosynthesis) in Paenibacillus pasadenensis.
